RNA biosynthesis > RNA polymerase II-dependent transcription > transcription initiation > TFIIh basal transcription factor complex > core module > component RAD3/XPD
Lotus japonicus, MapMan bin assignment (PLAZA 5.0)

Identifier: 15.3.3.5.1.1
Parent bin: RNA biosynthesis > RNA polymerase II-dependent transcription > transcription initiation > TFIIh basal transcription factor complex > core module

Genes assigned to this bin (1):
- Lj2g0021203
